Organism: Elaeis guineensis. Proteins placed by automatic annotation (unreviewed entries).

Sub-pathway: (R)-lactate from methylglyoxal
Step 1 of 2: lactoylglutathione lyase (EC 4.4.1.5). Genes: LOC105040863 (A0A6I9R064), LOC105042244 (A0A6I9R4J1), LOC105048321 (A0A6I9RGY6), LOC105061135 (A0A6I9SHH4)
  (R)-S-lactoylglutathione = methylglyoxal + glutathione [RHEA:19069]

Pathway: methylglyoxal degradation (secondary metabolite metabolism) in Elaeis guineensis.
